L-homocysteine biosynthesis in Sphingomonas desiccabilis

Class: Amino-acid biosynthesis. Proteins placed by automatic annotation (unreviewed entries).

Sub-pathway: L-homocysteine from S-adenosyl-L-homocysteine
Step 1 of 1: adenosylhomocysteinase (EC 3.13.2.1). Genes: ahcY (EO081_02595, A0A4V1QQ07)
  S-adenosyl-L-homocysteine + H2O = L-homocysteine + adenosine [RHEA:21708]
